Organism: Helianthus annuus
Source: MapMan bin assignment (PLAZA 5.0)

Pentakisphosphate (2):
HanXRQChr08g0236251, HanXRQChr05g0151701

Polyphosphate multikinase (3):
HanXRQChr08g0229041, HanXRQChr16g0499331, HanXRQChr09g0274361

Polyphosphate (5):
HanXRQChr16g0525051, HanXRQChr03g0083601, HanXRQChr14g0427491, HanXRQChr16g0525081, HanXRQChr02g0045961

Trisphosphate (1):
HanXRQChr15g0495931

Bifunctional pyrophosphate phosphatase (3):
HanXRQChr09g0265651, HanXRQChr02g0056461, HanXRQChr14g0449361

MapMan bin: Multi-process regulation > phosphatidylinositol and inositol phosphate system > biosynthesis > inositol phosphate kinase activities
Identifier: 27.5.1.5
Parent bin: Multi-process regulation > phosphatidylinositol and inositol phosphate system > biosynthesis
Child terms with annotated genes: Multi-process regulation > phosphatidylinositol and inositol phosphate system > biosynthesis > inositol phosphate kinase activities > inositol pentakisphosphate kinase (IPK1) (2); Multi-process regulation > phosphatidylinositol and inositol phosphate system > biosynthesis > inositol phosphate kinase activities > inositol polyphosphate multikinase (IPK2) (3); Multi-process regulation > phosphatidylinositol and inositol phosphate system > biosynthesis > inositol phosphate kinase activities > inositol polyphosphate kinase (ITPK) (5); Multi-process regulation > phosphatidylinositol and inositol phosphate system > biosynthesis > inositol phosphate kinase activities > inositol trisphosphate kinase (ITPK4) (1); Multi-process regulation > phosphatidylinositol and inositol phosphate system > biosynthesis > inositol phosphate kinase activities > bifunctional inositol pyrophosphate kinase and phosphatase (VIP) (3)
